Ethanolamine degradation in Thermanaerovibrio acidaminovorans DSM 6589

Class: Amine and polyamine degradation. Proteins placed by automatic annotation (unreviewed entries).

Member: ethanolamine ammonia-lyase (EC 4.3.1.7). Genes: eutB (Taci_0070, D1B7Q7), eutC (Taci_0071, D1B7Q8)
  ethanolamine = acetaldehyde + NH4(+) [RHEA:15313]
